Thermogenesis - Gracilinanus agilis (agile gracile opossum)
KEGG pathway gas04714
Organism: Gracilinanus agilis (agile gracile opossum) (Eukaryotes > Animals > Mammals > Didelphimorphia)
Projected from a reference pathway through KEGG orthologs, so not all of it need apply to this organism.
Class: Organismal Systems > Environmental adaptation

[Interactions and regulation (reference wiring, genes placed by orthology)]
* Triiodothyronine indirectly inhibits PRKAA1 group (PRKAA1, PRKAA2, PRKAB1, PRKAB2, PRKAG3, PRKAG2, PRKAG1).
* PRKAA1 group indirectly inhibits L-Noradrenaline.
* L-Noradrenaline activates ADRB3.
* ADRB3 activates GNAS.
* GNAS activates ADCY1 group (ADCY1, ADCY2, ADCY3, ADCY4, ADCY5, ADCY6, ADCY7, ADCY8, ADCY9, ADCY10).
* ADCY1 group activates 3',5'-Cyclic AMP.
* 3',5'-Cyclic AMP activates PRKACA/PRKACB/123254019 [PKA].
* PRKACA/PRKACB/123254019 [PKA] activates PLIN1, CREB1 group (CREB1, CREB3, CREB3L3, CREB3L4, CREB3L2, CREB3L1), KDM3B/KDM3A and MAP3K5 by phosphorylation.
* MAP3K5 activates MAP2K3 by phosphorylation.
* MAP2K3 activates MAPK13 group (MAPK13, MAPK14, MAPK11, MAPK12) by phosphorylation.
* MAPK13 group activates PPARGC1A and ATF2 by phosphorylation.
* ATF2 induces expression of PPARGC1A, FGF21 and ZNF516.
* ZNF516 binds KDM1A.
* KDM3B/KDM3A binds SMARCA2 group (SMARCA2, SMARCA4, SMARCB1, SMARCC2, SMARCC1, SMARCD2, SMARCD1, SMARCD3, SMARCE1, ACTB, ACTG1, ACTL6A, ACTL6B, ARID1A, ARID1B, DPF3, DPF1, 123239638 [SMARCE1], 123232980 [ACTB_G1], 123234757 [ACTB_G1], 123234907 [ACTB_G1], 123242607 [ACTB_G1], 123243855 [ACTB_G1], 123243954 [ACTB_G1], 123244269 [ACTB_G1], 123247581 [ACTB_G1], 123251262 [ACTB_G1]) and PPARG.
* SMARCA2 group binds PPARG.
* CREB1 group induces expression of ZNF516.
* Anandamide activates CNR1/123255560 [CNR1].
* CNR1/123255560 [CNR1] inhibits ADCY1 group.
* 2-Arachidonoylglycerol activates CNR1/123255560 [CNR1].
* PRDM16 binds ZNF516 and KDM1A.
* Nicotine indirectly inhibits PRKAA1 group.
* Estradiol-17beta indirectly inhibits PRKAA1 group.
* GCG indirectly inhibits PRKAA1 group.
* BMP8A indirectly inhibits PRKAA1 group.
* FGF21 activates FGFR1.
* FGFR1 activates FRS2.
* FRS2 activates GRB2.
* GRB2 activates SOS2/SOS1.
* SOS2/SOS1 activates KRAS group (KRAS, NRAS, 123251828 [KRAS], 123232515 [NRAS]).
* KRAS group indirectly activates RPS6KA3 group (RPS6KA3, RPS6KA1, RPS6KA2, RPS6KA6).
* RPS6KA3 group inhibits TSC1/TSC2 by phosphorylation.
* TSC1/TSC2 inhibits RHEB.
* RHEB activates RPTOR, MTOR and MLST8.
* MTOR binds MLST8.
* MTOR activates RPS6KB1/RPS6KB2 by phosphorylation.
* RPS6KB1/RPS6KB2 activates RPS6/123251511 [RP-S6e] by phosphorylation.
* RPS6/123251511 [RP-S6e] induces expression of FGF21.
* RPTOR binds MTOR.
* KLB binds FGFR1.
* NPR1 activates 3',5'-Cyclic GMP.
* 3',5'-Cyclic GMP activates PRKG1/PRKG2.
* PRKG1/PRKG2 activates PLIN1 and MAPK13 group by phosphorylation.
* AKT1S1 inhibits RPTOR and MTOR.

[Genes]
* SDHA (123237888): succinate dehydrogenase [ubiquinone] flavoprotein subunit, mitochondrial isoform X1 [K00234; EC 1.3.5.1]
* SDHB (123240343): succinate dehydrogenase [ubiquinone] iron-sulfur subunit, mitochondrial isoform X1 [K00235; EC 1.3.5.1]
* SDHC (123243854): succinate dehydrogenase cytochrome b560 subunit, mitochondrial [K00236]
* SDHD (123241899): succinate dehydrogenase [ubiquinone] cytochrome b small subunit, mitochondrial [K00237]
* 123235316: cytochrome b-c1 complex subunit Rieske, mitochondrial [K00411; EC 7.1.1.8]
* CYTB (63652844): cytochrome b [K00412]
* 123232016: ubiquinol-cytochrome c reductase cytochrome c1 subunit [K00413]
* 123251381: ubiquinol-cytochrome c reductase core subunit 1 [K00414]
* 123234350: ubiquinol-cytochrome c reductase core subunit 2 [K00415]
* 123245091: ubiquinol-cytochrome c reductase subunit 6 [K00416]
* 123231383: ubiquinol-cytochrome c reductase subunit 7 [K00417]
* 123231899: ubiquinol-cytochrome c reductase subunit 7 [K00417]
* 123235701: ubiquinol-cytochrome c reductase subunit 8 [K00418]
* 123232429: ubiquinol-cytochrome c reductase subunit 9 [K00419]
* 123232238: ubiquinol-cytochrome c reductase subunit 10 [K00420]
* MGLL (123247339): monoglyceride lipase [K01054; EC 3.1.1.23]
* ACSL6 (123235706): long-chain-fatty-acid--CoA ligase 6 isoform X1 [K01897; EC 6.2.1.3]
* ACSL5 (123238170): long-chain-fatty-acid--CoA ligase 5 [K01897; EC 6.2.1.3]
* ACSL3 (123242753): long-chain-fatty-acid--CoA ligase 3 [K01897; EC 6.2.1.3]
* ACSL1 (123251524): long-chain-fatty-acid--CoA ligase 1 isoform X1 [K01897; EC 6.2.1.3]
* ACSL4 (123253839): long-chain-fatty-acid--CoA ligase 4 isoform X1 [K01897; EC 6.2.1.3]
* ATP8 (63652838): ATP synthase F0 subunit 8 [K02125]
* ATP6 (63652813): ATP synthase F0 subunit 6 [K02126]
* ATP5PB (123247167): ATP synthase F(0) complex subunit B1, mitochondrial [K02127]
* ATP5MC3 (123239238): ATP synthase F(0) complex subunit C3, mitochondrial [K02128]
* ATP5MC1 (123248027): ATP synthase F(0) complex subunit C1, mitochondrial [K02128]
* ATP5MC2 (123255860): ATP synthase F(0) complex subunit C2, mitochondrial [K02128]
* ATP5MF (123233843): ATP synthase subunit f, mitochondrial [K02130]
* ATP5PF (123242478): ATP synthase-coupling factor 6, mitochondrial [K02131]
* 123232576: F-type H+-transporting ATPase subunit alpha [K02132]
* ATP5F1A (123237774): ATP synthase subunit alpha, mitochondrial isoform X1 [K02132]
* ATP5F1B (123248787): ATP synthase subunit beta, mitochondrial [K02133; EC 7.1.2.2]
* ATP5F1D (123232219): ATP synthase subunit delta, mitochondrial [K02134]
* ATP5F1E (123235084): ATP synthase subunit epsilon, mitochondrial [K02135]
* 123236205: F-type H+-transporting ATPase subunit gamma [K02136]
* ATP5F1C (123248692): ATP synthase subunit gamma, mitochondrial isoform X1 [K02136]
* 123236217: F-type H+-transporting ATPase subunit O [K02137]
* ATP5PO (123242459): LOW QUALITY PROTEIN: ATP synthase subunit O, mitochondrial [K02137]
* ATP5PD (123247865): ATP synthase subunit d, mitochondrial [K02138]
* 123254313: F-type H+-transporting ATPase subunit d [K02138]
* ATP5MG (123239094): ATP synthase subunit g, mitochondrial [K02140]
* COX1 (63652835): cytochrome c oxidase subunit I [K02256; EC 7.1.1.9]
* 123243821: protoheme IX farnesyltransferase, mitochondrial [K02257; EC 2.5.1.141]
* 123247888: cytochrome c oxidase assembly protein subunit 11 [K02258]
* 123256557: cytochrome c oxidase assembly protein subunit 11 [K02258]
* 123256558: cytochrome c oxidase assembly protein subunit 11 [K02258]
* COX15 (123236364): cytochrome c oxidase assembly protein COX15 homolog isoform X1 [K02259; EC 1.17.99.9]
* 123239474: cytochrome c oxidase assembly protein subunit 17 [K02260]
* COX2 (63652837): cytochrome c oxidase subunit II [K02261]
* COX3 (63652814): cytochrome c oxidase subunit III [K02262]
* 123234616: cytochrome c oxidase subunit 4 [K02263]
* 123235419: cytochrome c oxidase subunit 4 [K02263]
* 123232978: cytochrome c oxidase subunit 5a [K02264]
* 123236186: cytochrome c oxidase subunit 5a [K02264]
* 123234790: cytochrome c oxidase subunit 5b [K02265]
* 123235018: cytochrome c oxidase subunit 5b [K02265]
* 123231281: cytochrome c oxidase subunit 6a [K02266]
* 123232406: cytochrome c oxidase subunit 6a [K02266]
* 123243030: cytochrome c oxidase subunit 6b [K02267]
* 123231906: cytochrome c oxidase subunit 6c [K02268]
* COX7A2L (123234692): cytochrome c oxidase subunit 7a [K02270]
* 123240909: cytochrome c oxidase subunit 7a [K02270]
* 123243042: cytochrome c oxidase subunit 7a [K02270]
* 123245157: cytochrome c oxidase subunit 7a [K02270]
* 123234978: cytochrome c oxidase subunit 7b [K02271]
* 123253359: cytochrome c oxidase subunit 7b [K02271]
* 123231409: cytochrome c oxidase subunit 7c [K02272]
* 123254220: cytochrome c oxidase subunit 8 [K02273]
* RPS6 (123231307): 40S ribosomal protein S6 [K02991]
* 123251511: small subunit ribosomal protein S6e [K02991]
* SOS2 (123233974): son of sevenless homolog 2 [K03099]
* SOS1 (123236829): son of sevenless homolog 1 isoform X1 [K03099]
* ND1 (63652827): NADH dehydrogenase subunit 1 [K03878; EC 7.1.1.2]
* ND2 (63652830): NADH dehydrogenase subunit 2 [K03879; EC 7.1.1.2]
* ND3 (63652839): NADH dehydrogenase subunit 3 [K03880; EC 7.1.1.2]
* ND4 (63652817): NADH dehydrogenase subunit 4 [K03881; EC 7.1.1.2]
* ND4L (63652840): NADH dehydrogenase subunit 4L [K03882; EC 7.1.1.2]
* ND5 (63652843): NADH dehydrogenase subunit 5 [K03883; EC 7.1.1.2]
* ND6 (63652819): NADH dehydrogenase subunit 6 [K03884; EC 7.1.1.2]
* NDUFS1 (123242709): NADH-ubiquinone oxidoreductase 75 kDa subunit, mitochondrial [K03934; EC 7.1.1.2]
* NDUFS2 (123247042): NADH dehydrogenase [ubiquinone] iron-sulfur protein 2, mitochondrial [K03935; EC 7.1.1.2]
* NDUFS3 (123253065): NADH dehydrogenase [ubiquinone] iron-sulfur protein 3, mitochondrial [K03936; EC 7.1.1.2]
* NDUFS4 (123251840): NADH dehydrogenase [ubiquinone] iron-sulfur protein 4, mitochondrial [K03937]
* NDUFS5 (123243251): NADH dehydrogenase [ubiquinone] iron-sulfur protein 5 [K03938]
* 123231793: NADH dehydrogenase (ubiquinone) Fe-S protein 6 [K03939]
* 123233095: NADH dehydrogenase (ubiquinone) Fe-S protein 6 [K03939]
* 123234266: NADH dehydrogenase (ubiquinone) Fe-S protein 6 [K03939]
* 123235716: NADH dehydrogenase (ubiquinone) Fe-S protein 6 [K03939]
* 123236299: NADH dehydrogenase (ubiquinone) Fe-S protein 6 [K03939]
* 123237537: NADH dehydrogenase (ubiquinone) Fe-S protein 6 [K03939]
* NDUFS6 (123238045): NADH dehydrogenase [ubiquinone] iron-sulfur protein 6, mitochondrial [K03939]
* 123239643: NADH dehydrogenase (ubiquinone) Fe-S protein 6 [K03939]
* 123241641: NADH dehydrogenase (ubiquinone) Fe-S protein 6 [K03939]
* 123243114: NADH dehydrogenase (ubiquinone) Fe-S protein 6 [K03939]
* 123244872: NADH dehydrogenase (ubiquinone) Fe-S protein 6 [K03939]
* 123253055: NADH dehydrogenase (ubiquinone) Fe-S protein 6 [K03939]
* 123256618: NADH dehydrogenase (ubiquinone) Fe-S protein 6 [K03939]
* NDUFS7 (123243713): NADH dehydrogenase [ubiquinone] iron-sulfur protein 7, mitochondrial [K03940; EC 7.1.1.2]
* NDUFS8 (123252817): NADH dehydrogenase [ubiquinone] iron-sulfur protein 8, mitochondrial [K03941; EC 7.1.1.2]
* NDUFV1 (123252812): NADH dehydrogenase [ubiquinone] flavoprotein 1, mitochondrial [K03942; EC 7.1.1.2]
* NDUFV2 (123239561): NADH dehydrogenase [ubiquinone] flavoprotein 2, mitochondrial [K03943; EC 7.1.1.2]
* NDUFV3 (123239614): NADH dehydrogenase [ubiquinone] flavoprotein 3, mitochondrial isoform X1 [K03944]
* NDUFA1 (123253370): NADH dehydrogenase [ubiquinone] 1 alpha subcomplex subunit 1 [K03945]
* 123255009: NADH dehydrogenase (ubiquinone) 1 alpha subcomplex subunit 1 [K03945]
* 123231628: NADH dehydrogenase (ubiquinone) 1 alpha subcomplex subunit 2 [K03946]
* NDUFA2 (123237567): NADH dehydrogenase [ubiquinone] 1 alpha subcomplex subunit 2 [K03946]
* NDUFA3 (123242934): NADH dehydrogenase [ubiquinone] 1 alpha subcomplex subunit 3 [K03947]
* COXFA4 (123248458): cytochrome c oxidase subunit NDUFA4 [K03948]
* COXFA4L2 (123251358): NADH dehydrogenase [ubiquinone] 1 alpha subcomplex subunit 4-like 2 [K03948]
* NDUFA5 (123248757): NADH dehydrogenase [ubiquinone] 1 alpha subcomplex subunit 5 isoform X1 [K03949]
* NDUFA6 (123248543): NADH dehydrogenase [ubiquinone] 1 alpha subcomplex subunit 6 [K03950]
* NDUFA7 (123244311): NADH dehydrogenase [ubiquinone] 1 alpha subcomplex subunit 7 [K03951]
* NDUFA8 (123235383): NADH dehydrogenase [ubiquinone] 1 alpha subcomplex subunit 8 [K03952]
* 123235044: NADH dehydrogenase (ubiquinone) 1 alpha subcomplex subunit 9 [K03953]
* NDUFA9 (123248481): NADH dehydrogenase [ubiquinone] 1 alpha subcomplex subunit 9, mitochondrial [K03953]
* NDUFA10 (123244786): NADH dehydrogenase [ubiquinone] 1 alpha subcomplex subunit 10, mitochondrial [K03954]
* NDUFAB1 (123230980): acyl carrier protein, mitochondrial [K03955]
* NDUFA11 (123232124): NADH dehydrogenase [ubiquinone] 1 alpha subcomplex subunit 11 [K03956]
* NDUFB1 (123235911): NADH dehydrogenase [ubiquinone] 1 beta subcomplex subunit 1 [K03957]
* NDUFB2 (123250730): NADH dehydrogenase [ubiquinone] 1 beta subcomplex subunit 2, mitochondrial [K03958]
* NDUFB3 (123242695): NADH dehydrogenase [ubiquinone] 1 beta subcomplex subunit 3 [K03959]
* NDUFB4 (123242371): NADH dehydrogenase [ubiquinone] 1 beta subcomplex subunit 4 isoform X1 [K03960]
* NDUFB5 (123240327): NADH dehydrogenase [ubiquinone] 1 beta subcomplex subunit 5, mitochondrial [K03961]
* NDUFB6 (123234627): NADH dehydrogenase [ubiquinone] 1 beta subcomplex subunit 6 isoform X1 [K03962]
* 123233754: NADH dehydrogenase (ubiquinone) 1 beta subcomplex subunit 7 [K03963]
* NDUFB7 (123242666): NADH dehydrogenase [ubiquinone] 1 beta subcomplex subunit 7 [K03963]
* NDUFB8 (123238124): NADH dehydrogenase [ubiquinone] 1 beta subcomplex subunit 8, mitochondrial isoform X1 [K03964]
* NDUFB9 (123241490): NADH dehydrogenase [ubiquinone] 1 beta subcomplex subunit 9 isoform X1 [K03965]
* 123242265: NADH dehydrogenase (ubiquinone) 1 beta subcomplex subunit 9 [K03965]
* NDUFB10 (123230909): NADH dehydrogenase [ubiquinone] 1 beta subcomplex subunit 10 [K03966]
* NDUFC1 (123251448): NADH dehydrogenase [ubiquinone] 1 subunit C1, mitochondrial [K03967]
* 123241226: NADH dehydrogenase (ubiquinone) 1 subunit C2 [K03968]
* ADRB3 (123234865): beta-3 adrenergic receptor [K04143]
* CNR1 (123245381): cannabinoid receptor 1 [K04277]
* 123255560: cannabinoid receptor 1 [K04277]
* PRKACA (123232104): cAMP-dependent protein kinase catalytic subunit alpha [K04345; EC 2.7.11.11]
* PRKACB (123247653): cAMP-dependent protein kinase catalytic subunit beta isoform X1 [K04345; EC 2.7.11.11]
* 123254019: cAMP-dependent protein kinase catalytic subunit alpha [K04345; EC 2.7.11.11]
* FGFR1 (123236988): fibroblast growth factor receptor 1 isoform X1 [K04362; EC 2.7.10.1]
* GRB2 (123245523): growth factor receptor-bound protein 2 [K04364]
* RPS6KA3 (123242409): ribosomal protein S6 kinase alpha-3 [K04373; EC 2.7.11.1]
* RPS6KA1 (123243176): ribosomal protein S6 kinase alpha-1 isoform X1 [K04373; EC 2.7.11.1]
* RPS6KA2 (123243789): ribosomal protein S6 kinase alpha-2 isoform X1 [K04373; EC 2.7.11.1]
* RPS6KA6 (123253550): ribosomal protein S6 kinase alpha-6 [K04373; EC 2.7.11.1]
* MAP3K5 (123247967): mitogen-activated protein kinase kinase kinase 5 [K04426; EC 2.7.11.25]
* MAP2K3 (123233796): dual specificity mitogen-activated protein kinase kinase 3 [K04432; EC 2.7.12.2]
* MAPK13 (123243860): mitogen-activated protein kinase 13 [K04441; EC 2.7.11.24]
* MAPK14 (123245414): mitogen-activated protein kinase 14 isoform X1 [K04441; EC 2.7.11.24]
* MAPK11 (123248655): mitogen-activated protein kinase 11 isoform X1 [K04441; EC 2.7.11.24]
* MAPK12 (123250672): mitogen-activated protein kinase 12 isoform X1 [K04441; EC 2.7.11.24]
* ATF2 (123242200): cyclic AMP-dependent transcription factor ATF-2 [K04450]
* GNAS (123237154): guanine nucleotide-binding protein G(s) subunit alpha isoform X1 [K04632]
* RPS6KB1 (123245982): ribosomal protein S6 kinase beta-1 isoform X1 [K04688; EC 2.7.11.1]
* RPS6KB2 (123252917): ribosomal protein S6 kinase beta-2 [K04688; EC 2.7.11.1]
* GCG (123239286): pro-glucagon [K05259]
* 123232980: actin, cytoplasmic type 5 [K05692]
* ACTB (123233915): actin, cytoplasmic 1 [K05692]
* 123234757: actin, cytoplasmic 1-like isoform X1 [K05692]
* 123234907: actin, cytoplasmic 1-like [K05692]
* 123242607: actin, cytoplasmic 2-like isoform X1 [K05692]
* 123243855: actin, cytoplasmic 2-like isoform X1 [K05692]
* 123243954: actin, cytoplasmic 2 isoform X1 [K05692]
* 123244269: actin, cytoplasmic 1-like isoform X1 [K05692]
* ACTG1 (123244479): actin, cytoplasmic 2 [K05692]
* 123247581: actin, cytoplasmic 1-like isoform X1 [K05692]
* 123251262: LOW QUALITY PROTEIN: actin-like [K05692]
* CREB1 (123242713): cyclic AMP-responsive element-binding protein 1 isoform X1 [K05870]
* PRKAA1 (123237312): 5'-AMP-activated protein kinase catalytic subunit alpha-1 isoform X1 [K07198; EC 2.7.11.31]
* PRKAA2 (123247110): 5'-AMP-activated protein kinase catalytic subunit alpha-2 [K07198; EC 2.7.11.31]
* PRKAB1 (123232400): 5'-AMP-activated protein kinase subunit beta-1 [K07199]
* PRKAB2 (123247235): 5'-AMP-activated protein kinase subunit beta-2 isoform X1 [K07199]
* PRKAG3 (123240152): 5'-AMP-activated protein kinase subunit gamma-3 [K07200]
* PRKAG2 (123248612): 5'-AMP-activated protein kinase subunit gamma-2 isoform X1 [K07200]
* PRKAG1 (123248894): 5'-AMP-activated protein kinase subunit gamma-1 isoform X1 [K07200]
* PPARGC1A (123251628): peroxisome proliferator-activated receptor gamma coactivator 1-alpha [K07202]
* MTOR (123240305): serine/threonine-protein kinase mTOR [K07203; EC 2.7.11.1]
* RPTOR (123247337): regulatory-associated protein of mTOR isoform X1 [K07204]
* TSC1 (123235210): hamartin isoform X1 [K07206]
* TSC2 (123231037): tuberin [K07207]
* RHEB (123248452): GTP-binding protein Rheb [K07208]
* PRKG1 (123234434): cGMP-dependent protein kinase 1 [K07376; EC 2.7.11.12]
* KRAS (123248684): GTPase KRas isoform X1 [K07827]
* 123251828: GTPase KRas [K07827]
* 123232515: GTPase NRas-like [K07828]
* NRAS (123247194): GTPase NRas [K07828]
* ADCY1 (123247570): adenylate cyclase type 1 [K08041; EC 4.6.1.1]
* ADCY2 (123252650): adenylate cyclase type 2 [K08042; EC 4.6.1.1]
* ADCY3 (123235004): adenylate cyclase type 3 isoform X1 [K08043; EC 4.6.1.1]
* ADCY4 (123237960): adenylate cyclase type 4 [K08044; EC 4.6.1.1]
* ADCY5 (123242354): adenylate cyclase type 5 isoform X1 [K08045; EC 4.6.1.1]
* ADCY6 (123250524): adenylate cyclase type 6 [K08046; EC 4.6.1.1]
* ADCY7 (123233664): adenylate cyclase type 7 [K08047; EC 4.6.1.1]
* ADCY8 (123241596): adenylate cyclase type 8 [K08048; EC 4.6.1.1]
* ADCY9 (123231736): adenylate cyclase type 9 isoform X1 [K08049; EC 4.6.1.1]
* MLST8 (123230988): target of rapamycin complex subunit LST8 isoform X1 [K08266]
* PPARG (123239366): peroxisome proliferator-activated receptor gamma [K08530]
* CPT1A (123252985): carnitine O-palmitoyltransferase 1, liver isoform isoform X1 [K08765; EC 2.3.1.21]
* 123231390: carnitine O-palmitoyltransferase 2, mitochondrial-like [K08766; EC 2.3.1.21]
* CPT2 (123244458): carnitine O-palmitoyltransferase 2, mitochondrial isoform X1 [K08766; EC 2.3.1.21]
* 123245804: LOW QUALITY PROTEIN: carnitine O-palmitoyltransferase 2, mitochondrial-like [K08766; EC 2.3.1.21]
* PLIN1 (123236198): perilipin-1 [K08768]
* NDUFAF3 (123230794): NADH dehydrogenase [ubiquinone] 1 alpha subcomplex assembly factor 3 [K09008]
* CREB3 (123232395): cyclic AMP-responsive element-binding protein 3 [K09048]
* CREB3L3 (123242984): cyclic AMP-responsive element-binding protein 3-like protein 3 isoform X1 [K09048]
* CREB3L4 (123247071): LOW QUALITY PROTEIN: cyclic AMP-responsive element-binding protein 3-like protein 4 [K09048]
* CREB3L2 (123249476): cyclic AMP-responsive element-binding protein 3-like protein 2 [K09048]
* CREB3L1 (123252575): cyclic AMP-responsive element-binding protein 3-like protein 1 [K09048]
* ADCY10 (123245882): adenylate cyclase type 10 [K11265; EC 4.6.1.1]
* ACTL6A (123240325): actin-like protein 6A [K11340]
* NDUFB11 (123242333): NADH dehydrogenase [ubiquinone] 1 beta subcomplex subunit 11, mitochondrial isoform X1 [K11351]
* NDUFA12 (123248754): NADH dehydrogenase [ubiquinone] 1 alpha subcomplex subunit 12 [K11352]
* NDUFA13 (123232161): NADH dehydrogenase [ubiquinone] 1 alpha subcomplex subunit 13 [K11353]
* SIRT6 (123232143): NAD-dependent protein deacetylase sirtuin-6 isoform X1 [K11416; EC 2.3.1.286]
* KDM1A (123241010): lysine-specific histone demethylase 1A [K11450; EC 1.14.99.66]
* SMARCA2 (123233127): SWI/SNF-related matrix-associated actin-dependent regulator of chromatin subfamily A member 2/4 [K11647; EC 5.6.2.-]
* SMARCA4 (123242390): SWI/SNF-related matrix-associated actin-dependent regulator of chromatin subfamily A member 2/4 [K11647; EC 5.6.2.-]
* SMARCB1 (123230582): SWI/SNF-related matrix-associated actin-dependent regulator of chromatin subfamily B member 1 [K11648]
* SMARCC2 (123249472): SWI/SNF-related matrix-associated actin-dependent regulator of chromatin subfamily C [K11649]
* SMARCC1 (123253621): SWI/SNF-related matrix-associated actin-dependent regulator of chromatin subfamily C [K11649]
* SMARCD2 (123245178): SWI/SNF-related matrix-associated actin-dependent regulator of chromatin subfamily D [K11650]
* SMARCD1 (123250626): SWI/SNF-related matrix-associated actin-dependent regulator of chromatin subfamily D [K11650]
* SMARCD3 (123250689): SWI/SNF-related matrix-associated actin-dependent regulator of chromatin subfamily D [K11650]
* 123239638: SWI/SNF-related matrix-associated actin-dependent regulator of chromatin subfamily E member 1 [K11651]
* SMARCE1 (123243968): SWI/SNF-related matrix-associated actin-dependent regulator of chromatin subfamily E member 1 [K11651]
* ACTL6B (123245603): actin-like protein 6B [K11652]
* ARID1A (123240386): AT-rich interactive domain-containing protein 1 [K11653]
* ARID1B (123243703): AT-rich interactive domain-containing protein 1 [K11653]
* NPR1 (123247826): atrial natriuretic peptide receptor 1 isoform X1 [K12323; EC 4.6.1.2]
* NPPA (123240966): natriuretic peptides A [K12334]
* FRS2 (123249424): fibroblast growth factor receptor substrate 2 [K12461]
* SLC25A29 (123237595): mitochondrial basic amino acids transporter [K15109]
* 123241965: mitochondrial carnitine\/acylcarnitine carrier protein-like [K15109]
* 123249531: mitochondrial carnitine\/acylcarnitine carrier protein-like [K15109]
* SLC25A20 (123251029): mitochondrial carnitine\/acylcarnitine carrier protein [K15109]
* KDM3B (123233860): lysine-specific demethylase 3B [K15601; EC 1.14.11.65]
* KDM3A (123236688): lysine-specific demethylase 3A [K15601; EC 1.14.11.65]
* AKT1S1 (123239820): proline-rich AKT1 substrate 1 isoform X1 [K16184]
* BMP8A (123243249): bone morphogenetic protein 8A [K16622]
* 123251064: cytochrome c oxidase assembly protein COX18, mitochondrial isoform X1 [K17797]
* NDUFAF1 (123235954): NADH dehydrogenase [ubiquinone] 1 alpha subcomplex assembly factor 1 [K18159]
* NDUFAF2 (123237080): NADH dehydrogenase [ubiquinone] 1 alpha subcomplex assembly factor 2 [K18160]
* NDUFAF4 (123247613): NADH dehydrogenase [ubiquinone] 1 alpha subcomplex assembly factor 4 [K18161]
* NDUFAF5 (123236906): NADH dehydrogenase [ubiquinone] 1 alpha subcomplex assembly factor 5 [K18162; EC 2.1.1.-]
* NDUFAF6 (123231893): NADH dehydrogenase [ubiquinone] 1 alpha subcomplex assembly factor 6 [K18163]
* NDUFAF7 (123234678): NADH dehydrogenase [ubiquinone] 1 alpha subcomplex assembly factor 7 [K18164]
* 123244248: cytochrome c oxidase assembly factor 3, animal type [K18175]
* 123240499: cytochrome c oxidase assembly factor 4 [K18177]
* 123243592: cytochrome c oxidase assembly factor 6 [K18179]
* 123254814: cytochrome c oxidase assembly factor 7 [K18180]
* 123237781: cytochrome c oxidase assembly protein subunit 16 [K18182]
* 123243585: cytochrome c oxidase assembly protein subunit 20 [K18184]
* PRKG2 (123252215): cGMP-dependent protein kinase 2 [K19477; EC 2.7.11.12]
* CPT1B (123248821): carnitine O-palmitoyltransferase 1, muscle isoform isoform X1 [K19523; EC 2.3.1.21]
* 123255507: carnitine O-palmitoyltransferase 1, brain isoform-like [K19524; EC 2.3.1.21]
* 123256098: carnitine O-palmitoyltransferase 1, brain isoform-like [K19524; EC 2.3.1.21]
* DPF3 (123234007): zinc finger protein neuro-d4/cer-d4 [K22198]
* DPF1 (123240025): zinc finger protein neuro-d4/cer-d4 [K22198]
* KLB (123251316): LOW QUALITY PROTEIN: beta-klotho [K22404]
* PRDM16 (123240938): histone-lysine N-methyltransferase PRDM16 [K22410; EC 2.1.1.367]
* ZNF516 (123239877): zinc finger protein 516 [K22411]
* FGF21 (123256030): fibroblast growth factor 21 isoform X1 [K22429]
* NDUFAF8 (123247567): NADH dehydrogenase [ubiquinone] 1 alpha subcomplex assembly factor 8 [K24726]
